beta-Alanine metabolism - Drosophila serrata
KEGG pathway dsr00410
Organism: Drosophila serrata (Eukaryotes > Animals > Insects > Diptera)
Derived from the reference map by orthology, which does not show that the pathway is active here.
Class: Metabolism > Metabolism of other amino acids

Malonate semialdehyde pathway, propanoyl-CoA => acetyl-CoA (module M00013, complete in this genome)
1) Propanoyl-CoA <=> Propenoyl-CoA. Electron-transferring flavoprotein + Propanoyl-CoA <=> Reduced electron-transferring flavoprotein + Propenoyl-CoA (R04432, EC 1.3.8.1). Catalysed by butyryl-CoA dehydrogenase: 110176614, Arc42 (110188404). Alternatively: Propanoyl-CoA + Oxygen <=> Propenoyl-CoA + Hydrogen peroxide (R12356, EC 1.3.3.6). Catalysed by acyl-CoA oxidase: Acox57D-p (110176790), 110176791, 110176793, 110181391, 110182542, Acox3 (110185623), 110189455, Acox57D-d (110189558), ACOX1 (110190907).
2) Propenoyl-CoA <=> 3-Hydroxypropionyl-CoA. 3-Hydroxypropionyl-CoA <=> Propenoyl-CoA + H2O (R03045, EC 4.2.1.17). Catalysed by enoyl-CoA hydratase: Echs1 (110189403); enoyl-CoA hydratase / long-chain 3-hydroxyacyl-CoA dehydrogenase: Mtpalpha (110176800).
3) 3-Hydroxypropionyl-CoA <=> 3-Hydroxypropanoate. 3-Hydroxypropanoate + CoA <=> 3-Hydroxypropionyl-CoA + H2O (R03158, EC 3.1.2.4). Catalysed by 3-hydroxyisobutyryl-CoA hydrolase: Hibch (110191873).
4) 3-Hydroxypropanoate <=> 3-Oxopropanoate. 3-Hydroxypropanoate + NAD+ <=> 3-Oxopropanoate + NADH + H+ (R01608, EC 1.1.1.59). Catalysed by 3-hydroxyisobutyrate/3-hydroxypropionate dehydrogenase: 110178468, 110178492.
5) 3-Oxopropanoate => Acetyl-CoA. 3-Oxopropanoate + CoA + NAD+ <=> Acetyl-CoA + CO2 + NADH + H+ (R00705, EC 1.2.1.18, 1.2.1.27). Catalysed by malonate-semialdehyde dehydrogenase (acetylating) / methylmalonate-semialdehyde dehydrogenase: 110185512. Alternatively: 3-Oxopropanoate + CoA + NADP+ <=> Acetyl-CoA + CO2 + NADPH + H+ (R00706, EC 1.2.1.18). Catalysed by malonate-semialdehyde dehydrogenase (acetylating) / methylmalonate-semialdehyde dehydrogenase: 110185512.

Pyrimidine degradation, uracil => beta-alanine, thymine => 3-aminoisobutanoate (module M00046, complete in this genome)
1) Uracil <=> 5,6-Dihydrouracil. 5,6-Dihydrouracil + NADP+ <=> Uracil + NADPH + H+ (R00978, EC 1.3.1.2). Catalysed by dihydropyrimidine dehydrogenase (NADP+): su(r) (110184122).
2) 5,6-Dihydrouracil <=> 3-Ureidopropionate. 5,6-Dihydrouracil + H2O <=> 3-Ureidopropionate (R02269, EC 3.5.2.2). Catalysed by dihydropyrimidinase: CRMP (110177242).
3) 3-Ureidopropionate <=> beta-Alanine. 3-Ureidopropionate + H2O <=> beta-Alanine + CO2 + Ammonia (R00905, EC 3.5.1.6). Catalysed by beta-ureidopropionase: pyd3 (110188414).
4) New starting compound: Thymine => (R)-5,6-Dihydrothymine. (R)-5,6-Dihydrothymine + NADP+ <=> Thymine + NADPH + H+ (R01415, EC 1.3.1.2). Catalysed by dihydropyrimidine dehydrogenase (NADP+): su(r).
5) (R)-5,6-Dihydrothymine => (R)-3-Ureidoisobutyrate. (R)-5,6-Dihydrothymine + H2O <=> (R)-3-Ureidoisobutyrate (R03055, EC 3.5.2.2). Catalysed by dihydropyrimidinase: CRMP.
6) (R)-3-Ureidoisobutyrate => (R)-3-Amino-2-methylpropanoate. (R)-3-Ureidoisobutyrate + H2O <=> (R)-3-Amino-2-methylpropanoate + CO2 + Ammonia (R04666, EC 3.5.1.6). Catalysed by beta-ureidopropionase: pyd3.

Further reactions
- beta-Alanine <=> 3-Oxopropanoate. beta-Alanine + 2-Oxoglutarate <=> 3-Oxopropanoate + L-Glutamate (R00908, EC 2.6.1.19). Catalysed by 4-aminobutyrate aminotransferase / (S)-3-amino-2-methylpropionate transaminase: Gabat (110189958).
- Carnosine => beta-Alanine + L-Histidine. Carnosine + H2O <=> beta-Alanine + L-Histidine (R01166, EC 3.4.13.18). Catalysed by cytosolic nonspecific dipeptidase: Cndp2 (110189385).
- L-Aspartate => beta-Alanine. L-Aspartate <=> beta-Alanine + CO2 (R00489, EC 4.1.1.11, 4.1.1.15). Catalysed by glutamate decarboxylase: Gad1 (110178682); sulfinoalanine decarboxylase / aspartate 1-decarboxylase: 110184640, b (110185549).
- Spermine => Spermidine + 3-Aminopropanal. Spermine + Oxygen + H2O <=> Spermidine + 3-Aminopropanal + Hydrogen peroxide (R09076, EC 1.5.3.16). Catalysed by spermine oxidase: 110187923, 110190577.
- 3-Aminopropanal => beta-Alanine. 3-Aminopropanal + NAD+ + H2O <=> beta-Alanine + NADH + H+ (R00904, EC 1.2.1.3). Catalysed by aldehyde dehydrogenase (NAD+): Aldh (110183748), 110186575; aldehyde dehydrogenase family 7 member A1: Aldh7A1 (110190220).
- 4-Aminobutyraldehyde => 4-Aminobutanoate. 4-Aminobutyraldehyde + NAD+ + H2O <=> 4-Aminobutanoate + NADH + H+ (R02549, EC 1.2.1.3). Catalysed by aldehyde dehydrogenase (NAD+): Aldh, 110186575; aldehyde dehydrogenase family 7 member A1: Aldh7A1.

Modules complete in this genome
- Pyrimidine degradation, uracil => beta-alanine, thymine => 3-aminoisobutanoate (M00046)
- Malonate semialdehyde pathway, propanoyl-CoA => acetyl-CoA (M00013)
